# RNA biosynthesis > RNA polymerase III-dependent transcription > TFIIIc transcription factor complex

Organism: Citrus clementina
Source: MapMan bin assignment (PLAZA 5.0)

RNA biosynthesis > RNA polymerase III-dependent transcription > TFIIIc transcription factor complex > component TFC1/Tau95 (1):
- LOC18037546 (general transcription factor 3C polypeptide 5)

RNA biosynthesis > RNA polymerase III-dependent transcription > TFIIIc transcription factor complex > component TFC2/YY1 (3):
- LOC18041068 (zinc finger transcription factor YY1)
- LOC18041412 (zinc finger transcription factor YY1)
- LOC18041886 (zinc finger transcription factor YY1)

RNA biosynthesis > RNA polymerase III-dependent transcription > TFIIIc transcription factor complex > promotor-binding component TFC3 (1):
- LOC18036240 (uncharacterized LOC18036240)

RNA biosynthesis > RNA polymerase III-dependent transcription > TFIIIc transcription factor complex > component TFC4/Tau131 (3):
- LOC18036123 (general transcription factor 3C polypeptide 3)
- Ciclev10020572m.g
- LOC18047967 (general transcription factor 3C polypeptide 3)

RNA biosynthesis > RNA polymerase III-dependent transcription > TFIIIc transcription factor complex > component TFC7/Tau55 (1):
- LOC18054204 (general transcription factor 3C polypeptide 6)

Identifier: 15.4.4
Parent bin: RNA biosynthesis > RNA polymerase III-dependent transcription
Child terms with annotated genes: RNA biosynthesis > RNA polymerase III-dependent transcription > TFIIIc transcription factor complex > component TFC1/Tau95 (1); RNA biosynthesis > RNA polymerase III-dependent transcription > TFIIIc transcription factor complex > component TFC2/YY1 (3); RNA biosynthesis > RNA polymerase III-dependent transcription > TFIIIc transcription factor complex > promotor-binding component TFC3 (1); RNA biosynthesis > RNA polymerase III-dependent transcription > TFIIIc transcription factor complex > component TFC4/Tau131 (3); RNA biosynthesis > RNA polymerase III-dependent transcription > TFIIIc transcription factor complex > component TFC7/Tau55 (1)
